Organism: Flavobacterium johnsoniae. Proteins placed by automatic annotation (unreviewed entries).

Sub-pathway: dinitrogen from nitrate
Step 2 of 4: nitrite reductase (NO-forming) (EC 1.7.2.1). Genes: BKM63_13055 (A0A1J7BRZ2)
  nitric oxide + Fe(III)-[cytochrome c] + H2O = Fe(II)-[cytochrome c] + nitrite + 2 H(+) [RHEA:15233]

Pathway: nitrate reduction (denitrification) (nitrogen metabolism) in Flavobacterium johnsoniae.
